Heme O biosynthesis in Nesterenkonia natronophila

Class: Porphyrin-containing compound metabolism. Proteins placed by automatic annotation (unreviewed entries).

Sub-pathway: heme O from protoheme
Step 1 of 1: heme o synthase (EC 2.5.1.141). Genes: ctaB (D3250_10495, A0A3A4FG42)
  heme b + (2E,6E)-farnesyl diphosphate + H2O = Fe(II)-heme o + diphosphate [RHEA:28070]
